L-isoleucine biosynthesis I (from threonine)

Organism: Lactococcus lactis 1064-C11
Source: Lactococcus_lactis_1064_C11_PGDB PathoLogic 1.0 (computationally predicted pathway/genome database)

Steps:
1. L-threonine => (2Z)-2-aminobut-2-enoate + H2O + H+ (RXN-15122)
   part of the overall reaction L-threonine => 2-oxobutanoate + ammonium
   enzyme: L-threonine dehydratase biosynthetic IlvA, encoded by ilvA (PPHIGDPK_01516)
   enzyme: L-serine dehydratase, alpha chain, encoded by sdhA (PPHIGDPK_01976)
   enzyme: L-serine dehydratase, beta chain, encoded by sdhB (PPHIGDPK_01977)
2. (2Z)-2-aminobut-2-enoate => 2-iminobutanoate (RXN-15121; spontaneous)
   part of the overall reaction L-methionine + H2O => methanethiol + 2-oxobutanoate + ammonium
   enzyme: L-methionine gamma-lyase, encoded by mgl (PPHIGDPK_01270)
3. 2-iminobutanoate + H2O + H+ => 2-oxobutanoate + ammonium (EC 3.5.99.10; RXN-15123; spontaneous)
   enzyme: 2-iminobutanoate/2-iminopropanoate deaminase, encoded by yabJ (PPHIGDPK_01518)
   follows step 1
4. H+ + pyruvate + 2-oxobutanoate => (S)-2-aceto-2-hydroxybutanoate + CO2 (EC 2.2.1.6; ACETOOHBUTSYN-RXN)
   enzyme: Acetolactate synthase large subunit, encoded by ilvB (PPHIGDPK_01513)
   enzyme: Acetolactate synthase small subunit, encoded by ilvH (PPHIGDPK_01514)
   enzyme: Acetolactate synthase, encoded by alsS (PPHIGDPK_00138)
   follows step 1
5. H+ + (S)-2-aceto-2-hydroxybutanoate + NADPH => (R)-2,3-dihydroxy-3-methylpentanoate + NADP+ (EC 1.1.1.86; ACETOOHBUTREDUCTOISOM-RXN)
   enzyme: Ketol-acid reductoisomerase (NADP(+)), encoded by ilvC (PPHIGDPK_01515)
6. (R)-2,3-dihydroxy-3-methylpentanoate => (3S)-3-methyl-2-oxopentanoate + H2O (EC 4.2.1.9; DIHYDROXYMETVALDEHYDRAT-RXN)
   enzyme: Dihydroxy-acid dehydratase, encoded by ilvD (PPHIGDPK_01512)
7. L-glutamate + (3S)-3-methyl-2-oxopentanoate => L-isoleucine + 2-oxoglutarate (EC 2.6.1.42; BRANCHED-CHAINAMINOTRANSFERILEU-RXN)
   enzyme: Branched-chain-amino-acid aminotransferase, encoded by ilvE (PPHIGDPK_01380)

Genes (11): ilvA, sdhA, sdhB, mgl, yabJ, ilvB, ilvH, alsS, ilvC, ilvD, ilvE

Identifier: ILEUSYN-PWY
Pathway class: L-isoleucine Biosynthesis
Part of: superpathway of branched chain amino acid biosynthesis; superpathway of L-isoleucine biosynthesis I
Linked pathways: L-threonine -> L-threonine biosynthesis
Evidence: computational
